EMBL GEMs Prauserella marina DSM 45268: Murein Biosynthesis
Organism: Prauserella marina DSM 45268
12 reactions and 6 genes.
The model file names no subsystems; reactions are grouped by the subsystem or pathway that their identifiers have in BiGG, VMH, KEGG or MetaCyc, so a group may be only a fragment of its pathway.

reaction | equation | compartment | EC | gene rule | PMID
N-Acetylneuraminate pyruvate-lyase | N-Acetyl-D-mannosamine + H2O + Phosphoenolpyruvate → N-Acetylneuraminate + Phosphate | cytosol | 2.5.1.56 | WP_091801274.1 | -
Murein D,D-carboxypeptidase (murein5p3p) (periplasm) | H2O + Two linked disacharide pentapeptide and tripeptide murein units (uncrosslinked, middle of chain) → D-Alanine + Two linked disacharide tetrapeptide and tripeptide murein units (uncrosslinked, middle of chain) | periplasm | 3.4.16.4 | WP_091802930.1 | -
Murein polymerizing transglycosylase | 2 Undecaprenyl-diphospho-N-acetylmuramoyl-(N-acetylglucosamine)-L-ala-D-glu-meso-2,6-diaminopimeloyl-D-ala-D-ala [cytosol] → 2 H+ [cytosol] + 2 Undecaprenyl diphosphate [cytosol] + Two linked disacharide pentapeptide murein units (uncrosslinked, middle of chain) [periplasm] | several | - | WP_091803798.1 or WP_091806220.1 or (WP_091803798.1 and WP_091806313.1) | -
Murein crosslinking transpeptidase 1A:(A2pm->D-ala) (periplasm) | Two linked disacharide pentapeptide murein units (uncrosslinked, middle of chain) → D-Alanine + Two disacharide linked murein units, pentapeptide crosslinked tetrapeptide (A2pm->D-ala) (middle of chain) | periplasm | - | WP_091803798.1 or WP_091806472.1 | -
Murein D,D-carboxypeptidase (murein5px4p) (periplasm) | H2O + Two disacharide linked murein units, pentapeptide crosslinked tetrapeptide (A2pm->D-ala) (middle of chain) → D-Alanine + Two disacharide linked murein units, tetrapeptide corsslinked tetrapeptide (A2pm->D-ala) (middle of chain) | periplasm | 3.4.16.4 | WP_091802930.1 | -
Murein crosslinking transpeptidase 1B:(A2pm->A2pm) (periplasm) | Two linked disacharide pentapeptide murein units (uncrosslinked, middle of chain) → D-Alanyl-D-alanine + Two disacharide linked murein units, pentapeptide corsslinked tripeptide (A2pm->A2pm) (middle of chain) | periplasm | - | WP_091803798.1 or WP_091806472.1 | -
Murein D,D-carboxypeptidase (murein5p5p) (periplasm) | H2O + Two linked disacharide pentapeptide murein units (uncrosslinked, middle of chain) → D-Alanine + Two linked disacharide pentapeptide and tetrapeptide murein units (uncrosslinked, middle of chain) | periplasm | 3.4.16.4 | WP_091802930.1 | -
Murein D,D-carboxypeptidase (murein5p4p) (periplasm) | H2O + Two linked disacharide pentapeptide and tetrapeptide murein units (uncrosslinked, middle of chain) → D-Alanine + Two linked disacharide tetrapeptide murein units (uncrosslinked, middle of chain) | periplasm | 3.4.16.4 | WP_091802930.1 | -
Murein L,D-carboxypeptidase (murein4p4p) (periplasm) | H2O + Two linked disacharide tetrapeptide murein units (uncrosslinked, middle of chain) → D-Alanine + Two linked disacharide tetrapeptide and tripeptide murein units (uncrosslinked, middle of chain) | periplasm | 3.4.17.13 | - | -
Murein polymerizing transglycosylase 2 (three linked units) | Undecaprenyl-diphospho-N-acetylmuramoyl-(N-acetylglucosamine)-L-ala-D-glu-meso-2,6-diaminopimeloyl-D-ala-D-ala [cytosol] + Two linked disacharide pentapeptide murein units (uncrosslinked, middle of chain) [periplasm] → H+ [cytosol] + Undecaprenyl diphosphate [cytosol] + Three linked disacharide pentapeptide murein units (uncrosslinked, middle of chain) [periplasm] | several | - | WP_091803798.1 or (WP_091803798.1 and WP_091806313.1) | -
Murein crosslinking transpeptidase 1A:(A2pm->D-ala) (periplasm) | Three linked disacharide pentapeptide murein units (uncrosslinked, middle of chain) → 2 D-Alanine + Three disacharide linked murein units (pentapeptide crosslinked tetrapeptide (A2pm->D-ala) tetrapeptide corsslinked tetrapeptide (A2pm->D-ala)) (middle of chain) | periplasm | - | WP_091803798.1 or WP_091806472.1 | -
Murein D,D-carboxypeptidase (murein5px4px4p) (periplasm) | H2O + Three disacharide linked murein units (pentapeptide crosslinked tetrapeptide (A2pm->D-ala) tetrapeptide corsslinked tetrapeptide (A2pm->D-ala)) (middle of chain) → D-Alanine + Three disacharide linked murein units (tetrapeptide crosslinked tetrapeptide (A2pm->D-ala) & tetrapeptide corsslinked tetrapeptide (A2pm->D-ala)) (middle of chain) | periplasm | 3.4.16.4 | WP_091802930.1 | -

Genes: WP_091801274.1, WP_091803798.1, WP_091806472.1, WP_091802930.1, WP_091806220.1, WP_091806313.1